Pathway: Steroid degradation - Actinopolyspora erythraea
KEGG pathway aey00984
Organism: Actinopolyspora erythraea (Prokaryotes > Bacteria > Actinomycetota > Actinopolyspora)
Derived from the reference map by orthology, which does not show that the pathway is active here.
Only part of this genome's gene assignments is listed here.
Class: Metabolism > Xenobiotics biodegradation and metabolism

## Reactions
- Cholesterol => Cholest-4-en-3-one. Cholesterol + Oxygen <=> Cholest-4-en-3-one + Hydrogen peroxide (R01459, EC 1.1.3.6). Catalysed by cholesterol oxidase: CDG81_19435.
- 3-[(3aS,4S,5R,7aS)-5-Hydroxy-7a-methyl-1-oxooctahydro-1H-inden-4-yl]-3-oxopropanoyl-CoA => Acetyl-CoA + (3aS,4S,5R,7aS)-5-Hydroxy-7a-methyl-1-oxooctahydro-1H-indene-4-carboxyl-CoA. 3-[(3aS,4S,5R,7aS)-5-Hydroxy-7a-methyl-1-oxooctahydro-1H-inden-4-yl]-3-oxopropanoyl-CoA + CoA <=> (3aS,4S,5R,7aS)-5-Hydroxy-7a-methyl-1-oxooctahydro-1H-indene-4-carboxyl-CoA + Acetyl-CoA (R13479, EC 2.3.1.16). Catalysed by acetyl-CoA acyltransferase: CDG81_15785.
- 9-Carboxy-6-methyl-3,7-dioxononanoyl-CoA => Acetyl-CoA + 7-Carboxy-4-methyl-5-oxoheptanoyl-CoA. 9-Carboxy-6-methyl-3,7-dioxononanoyl-CoA + CoA <=> 7-Carboxy-4-methyl-5-oxoheptanoyl-CoA + Acetyl-CoA (R13483, EC 2.3.1.16). Catalysed by acetyl-CoA acyltransferase: CDG81_15785.
- 3,24-Dioxocholest-4-en-26-oyl-CoA => Propanoyl-CoA + 3-Oxochol-4-en-24-oyl-CoA. 3,24-Dioxocholest-4-en-26-oyl-CoA + CoA <=> 3-Oxochol-4-en-24-oyl-CoA + Propanoyl-CoA (R13467, EC 2.3.1.16). Catalysed by acetyl-CoA acyltransferase: CDG81_15785.
- 3,22-Dioxochol-4-en-24-oyl-CoA => Acetyl-CoA + 3-Oxopregnene-20-carboxyl-CoA. 3,22-Dioxochol-4-en-24-oyl-CoA + CoA <=> 3-Oxopregnene-20-carboxyl-CoA + Acetyl-CoA (R13471, EC 2.3.1.16). Catalysed by acetyl-CoA acyltransferase: CDG81_15785.
